1-deoxy-D-xylulose 5-phosphate biosynthesis in Haematococcus lacustris

Class: Metabolic intermediate biosynthesis. Proteins placed by automatic annotation (unreviewed entries).

Other members. Genes: dxs (A0A0F6PJK5)
